UMP biosynthesis via salvage pathway in Agromyces protaetiae

Class: Pyrimidine metabolism. Proteins placed by automatic annotation (unreviewed entries).

Sub-pathway: UMP from uracil
Step 1 of 1: uracil phosphoribosyltransferase (EC 2.4.2.9). Genes: upp (ET445_02125, A0A4V0YGT3)
  UMP + diphosphate = 5-phospho-alpha-D-ribose 1-diphosphate + uracil [RHEA:13017]
